Novobiocin biosynthesis - Alcanivorax sp. ALC70
KEGG pathway alca00401
Organism: Alcanivorax sp. ALC70 (Prokaryotes > Bacteria > other Gammaproteobacteria > Alcanivorax)
Projected from a reference pathway through KEGG orthologs, so not all of it need apply to this organism.
Class: Metabolism > Biosynthesis of other secondary metabolites

## Reactions
L-Tyrosine <=> 3-(4-Hydroxyphenyl)pyruvate. L-Tyrosine + 2-Oxoglutarate <=> 3-(4-Hydroxyphenyl)pyruvate + L-Glutamate (R00734, EC 2.6.1.1, 2.6.1.9). Catalysed by aspartate aminotransferase: ASALC70_00656, ASALC70_02503; histidinol-phosphate aminotransferase: hisC_3 (ASALC70_04152), hisC_1 (ASALC70_01204).
Prephenate => 3-(4-Hydroxyphenyl)pyruvate. Prephenate + NAD+ <=> 3-(4-Hydroxyphenyl)pyruvate + CO2 + NADH + H+ (R01728, EC 1.3.1.12). Catalysed by cyclohexadieny/prephenate dehydrogenase / 3-phosphoshikimate 1-carboxyvinyltransferase: aroA (ASALC70_04154).
